DNA replication in Secundilactobacillus silagincola

Class: Genetic information processing. Proteins placed by automatic annotation (unreviewed entries).

Member: ribonucleoside-diphosphate reductase (EC 1.17.4.1). Genes: nrdF (IWT5_01775, A0A1Z5J3K7), nrdE (IWT5_01776, A0A1Z5J405)
  a 2'-deoxyribonucleoside 5'-diphosphate + [thioredoxin]-disulfide + H2O = a ribonucleoside 5'-diphosphate + [thioredoxin]-dithiol [RHEA:23252]
